Selenocompound metabolism - Devosia algicola
KEGG pathway dag00450
Organism: Devosia algicola (Prokaryotes > Bacteria > Alphaproteobacteria > Devosia)
Genes are placed on KEGG's reference pathway by orthology. The organism may not use every step.
Class: Metabolism > Metabolism of other amino acids

Reactions
* L-Selenocystathionine => Selenohomocysteine. L-Selenocystathionine + H2O <=> Selenohomocysteine + Ammonia + Pyruvate (R04941, EC 4.4.1.13). Catalysed by cysteine-S-conjugate beta-lyase: metC (PSQ19_05880).
* L-Selenomethionine => Selenomethionyl-tRNA(Met). ATP + L-Selenomethionine + tRNA(Met) <=> AMP + Diphosphate + Selenomethionyl-tRNA(Met) (R04773, EC 6.1.1.10). Catalysed by methionyl-tRNA synthetase: metG (PSQ19_03960).
* Selenite => Hydrogen selenide. Hydrogen selenide + 3 NADP+ + 3 H2O <=> Selenite + 3 NADPH + 5 H+ (R03596, EC 1.8.1.9). Catalysed by thioredoxin reductase (NADPH): trxB (PSQ19_08320).
* Methylselenic acid => Methaneselenol. 2 NADPH + 2 H+ + Methylselenic acid <=> 2 NADP+ + 2 H2O + Methaneselenol (R09372, EC 1.8.1.9). Catalysed by thioredoxin reductase (NADPH): trxB.
